Organism: Olleya Bg11-27, genome GCF_002831645.1 (Bacteroidota); 7 of 11 orthologous groups of one pathway present.

- ThiC, 4-amino-2-methyl-5-hydroxymethylpyrimidine (HMP) synthase ThiC (COG0422; EC 4.1.99.17): CW732_RS12710 (WP_101018588.1, 619 aa)
  5-amino-1-(5-phospho-beta-D-ribosyl)imidazole + S-adenosyl-L-methionine = 4-amino-2-methyl-5-(phosphooxymethyl)pyrimidine + CO + 5'-deoxyadenosine + formate + L-methionine + 3 H(+)
- ThiD, Hydroxymethylpyrimidine/phosphomethylpyrimidine kinase (COG0351; EC 2.7.1.49;EC 2.7.4.7): CW732_RS12720 (WP_101018590.1, 253 aa)
  4-amino-5-hydroxymethyl-2-methylpyrimidine + ATP = 4-amino-2-methyl-5-(phosphooxymethyl)pyrimidine + ADP + H(+); 4-amino-2-methyl-5-(phosphooxymethyl)pyrimidine + ATP = 4-amino-2-methyl-5-(diphosphooxymethyl)pyrimidine + ADP
- ThiS, Sulfur carrier protein ThiS (COG2104): CW732_RS12705 (WP_101018587.1, 67 aa)
- ThiE, Thiamine monophosphate synthase (COG0352; EC 2.5.1.3): CW732_RS12715 (WP_101018589.1, 200 aa), CW732_RS12725 (WP_101018591.1, 201 aa), CW732_RS12830 (WP_101018611.1, 214 aa)
  (1) 2-[(2R,5Z)-2-carboxy-4-methylthiazol-5(2H)-ylidene]ethyl phosphate + 4-amino-2-methyl-5-(diphosphooxymethyl)pyrimidine + 2 H(+) = thiamine phosphate + CO2 + diphosphate. (2) 2-(2-carboxy-4-methylthiazol-5-yl)ethyl phosphate + 4-amino-2-methyl-5-(diphosphooxymethyl)pyrimidine + 2 H(+) = thiamine phosphate + CO2 + diphosphate. (3) 4-methyl-5-(2-phosphooxyethyl)-thiazole + 4-amino-2-methyl-5-(diphosphooxymethyl)pyrimidine + H(+) = thiamine phosphate + diphosphate
- ThiG, Thiazole synthase ThiGH, ThiG subunit (COG2022; EC 2.8.1.10): CW732_RS12730 (WP_101018592.1, 256 aa)
  [ThiS sulfur-carrier protein]-C-terminal-Gly-aminoethanethioate + 2-iminoacetate + 1-deoxy-D-xylulose 5-phosphate = [ThiS sulfur-carrier protein]-C-terminal Gly-Gly + 2-[(2R,5Z)-2-carboxy-4-methylthiazol-5(2H)-ylidene]ethyl phosphate + 2 H2O + H(+)
- ThiH, 2-iminoacetate synthase ThiH (COG1060; EC 4.1.99.19): CW732_RS12735 (WP_101018593.1, 372 aa)
  L-tyrosine + S-adenosyl-L-methionine + NADPH = 2-iminoacetate + 4-methylphenol + 5'-deoxyadenosine + L-methionine + NADP(+)
- ThiL, Thiamine monophosphate kinase (COG0611; EC 2.7.4.16): CW732_RS04055 (WP_101016099.1, 349 aa)
  thiamine phosphate + ATP = thiamine diphosphate + ADP
Not found in this genome: ThiI (COG0301), ThiM (COG2145), ThiN (COG1564), ThiR (COG1992)

Pathway or system: Thiamine biosynthesis.
